Organism: Setaria viridis
Source: MapMan bin assignment (PLAZA 5.0)

Genes assigned to this bin (2):
- LOC117860963 (large ribosomal subunit protein uL10)
- LOC117845428 (large ribosomal subunit protein uL10)

MapMan bin: Protein biosynthesis > ribosome biogenesis > large ribosomal subunit (LSU) > LSU proteome > component RPP0
Identifier: 17.1.2.1.45
Parent bin: Protein biosynthesis > ribosome biogenesis > large ribosomal subunit (LSU) > LSU proteome
